Disease: seborrheic keratosis
Species: Mus musculus
Database: Rat Genome Database disease ontology annotations
Description: Benign eccrine poromas that present as multiple oval, brown-to-black plaques, located mostly on the chest and back. The age of onset is usually in the fourth or fifth decade.
Identifier: DOID:6498
Synonyms: keratosis seborrheica; seborrheic keratoses
Parent terms: is a keratosis; is a acanthoma; is a skin benign neoplasm
Evidence codes: ISO sequence orthology

Genes annotated directly (3):
- Pik3ca (phosphatidylinositol-4,5-bisphosphate 3-kinase catalytic subunit alpha): ISO from CTD; ISO from OMIM; ISO from ClinVar PMID:15016963
- Fgfr3 (fibroblast growth factor receptor 3): ISO from ClinVar PMID:10053006
- Anxa1 (annexin A1): ISO PMID:8919037
